A KEGG organism pathway
Organism: Candidatus Gullanella endobia (Prokaryotes > Bacteria > Enterobacteria > Gullanella)
Genes are placed on KEGG's reference pathway by orthology. The organism may not use every step.

Genes:
nth (FVIR_GE00132): Endonuclease III [K10773; EC 3.2.2.-, 4.2.99.18]
ung (FVIR_GE00528): Uracil-DNA glycosylase [K03648; EC 3.2.2.27]
mutY (FVIR_GE00321): A/G-specific adenine glycosylase [K03575; EC 3.2.2.31]
xthA (FVIR_GE00145): Exodeoxyribonuclease III [K01142; EC 3.1.11.2]
polA (FVIR_GE00103): DNA polymerase I [K02335; EC 2.7.7.7]
recJ (FVIR_GE00452): Single-stranded-DNA-specific exonuclease RecJ [K07462; EC 3.1.-.-]
ligA (FVIR_GE00394): DNA ligase [K01972; EC 6.5.1.2]

The pathway described above: Base excision repair - Candidatus Gullanella endobia
KEGG pathway ged03410
Class: Genetic Information Processing > Replication and repair
